IMP biosynthesis via salvage pathway in Nocardioides iriomotensis

Class: Purine metabolism. Proteins placed by automatic annotation (unreviewed entries).

Sub-pathway: IMP from hypoxanthine
Step 1 of 1: hypoxanthine phosphoribosyltransferase (EC 2.4.2.8). Genes: hpt (ETU37_03115, A0A4Q5J784)
  IMP + diphosphate = hypoxanthine + 5-phospho-alpha-D-ribose 1-diphosphate [RHEA:17973]
  GMP + diphosphate = guanine + 5-phospho-alpha-D-ribose 1-diphosphate [RHEA:25424]
